Organism: Castor canadensis. Proteins placed by automatic annotation (unreviewed entries).

Sub-pathway: hypotaurine from L-cysteine
Step 1 of 2: cysteine dioxygenase (EC 1.13.11.20). Genes: Cdo1 (A0A8B7V877)
  L-cysteine + O2 = 3-sulfino-L-alanine + H(+) [RHEA:20441]

Pathway: taurine biosynthesis (organosulfur biosynthesis) in Castor canadensis.
